Organism: Cardamine hirsuta
Source: MapMan bin assignment (PLAZA 5.0)

Genes assigned to this bin (2):
- CARHR172470
- CARHR186840

MapMan bin: Amino acid metabolism > degradation > cysteine > cysteine desulfhydrase
Identifier: 4.2.6.3
Parent bin: Amino acid metabolism > degradation > cysteine
